MapMan bin: Protein degradation
Species: Cyanidioschyzon merolae
Database: MapMan bin assignment (Mercator4 X4, Ensembl Plants 39)
Identifier: 19
Child terms with annotated genes: Protein degradation > ER-associated protein degradation (ERAD) machinery (9); Protein degradation > 26S proteasome (32); Protein degradation > N-end rule pathway of targeted proteolysis (1); Protein degradation > peptide tagging (39); Protein degradation > peptidase families (60)

Protein degradation > ER-associated protein degradation (ERAD) machinery (9):
CYME_CMG190C, CYME_CMI159C, CYME_CMK008C, CYME_CMK163C, CYME_CMS076C, CYME_CMS321C, CYME_CMS492C, CYME_CMT048C, CYME_CMT548C

Protein degradation > 26S proteasome (32):
CML003C, CMQ003C, CMT379C, CYME_CMC013C, CYME_CMC114C, CYME_CMD060C, CYME_CME128C, CYME_CMF078C, CYME_CMG093C, CYME_CMG170C, CYME_CMG188C, CYME_CMH119C, CYME_CMH154C, CYME_CMI156C, CYME_CMJ011C, CYME_CMJ186C, CYME_CMK289C, CYME_CMK294C, CYME_CML133C, CYME_CML273C, CYME_CMN208C, CYME_CMO149C, CYME_CMO197C, CYME_CMO235C, CYME_CMP294C,
CYME_CMP340C, CYME_CMQ283C, CYME_CMQ395C, CYME_CMR302C, CYME_CMS045C, CYME_CMT431C, CYME_CMT477C

Protein degradation > N-end rule pathway of targeted proteolysis (1):
- CYME_CML065C (probable arginine-tRNA-protein transferase)

Protein degradation > peptide tagging (39):
CMT443C, CYME_CMB015C, CYME_CMC028C, CYME_CMD152C, CYME_CME004C, CYME_CME143C, CYME_CME162C, CYME_CME171C, CYME_CMG008C, CYME_CMG190C, CYME_CMH227C, CYME_CMI034C, CYME_CMI144C, CYME_CMI198C, CYME_CMJ177C, CYME_CMK039C, CYME_CMK193C, CYME_CMK253C, CYME_CMK309C, CYME_CML296C, CYME_CML324C, CYME_CMM012C, CYME_CMM236C, CYME_CMM271C, CYME_CMM282C,
CYME_CMO018C, CYME_CMO162C, CYME_CMP118C, CYME_CMP178C, CYME_CMQ026C, CYME_CMQ353C, CYME_CMR010C, CYME_CMR077C, CYME_CMR264C, CYME_CMS095C, CYME_CMS304C, CYME_CMS321C, CYME_CMS503C, CYME_CMT604C

Protein degradation > peptidase families (60):
- clpC (ATP-dependent clp protease ATP-binding subunit)
- CML200C
- CYME_CMA063C (hypothetical protein)
- CYME_CMB094C (hypothetical protein)
- CYME_CMC070C (similar to ubiquitin-specific processing protease Ubp2p)
- CYME_CMD006C (probable serine protease)
- CYME_CMD100C (similar to ATP-dependent proteinase BsgA)
- CYME_CMD144C (hypothetical protein)
- CYME_CMD159C (similar to separin)
- CYME_CME055C (ATP-dependent Zn protease FtsH2)
- CYME_CMF159C (AAA-metalloprotease FtsH, mitochondrial precursor)
- CYME_CMF182C (aminopeptidase N)
- CYME_CMG039C (aspartyl aminopeptidase)
- CYME_CMH040C (similar to glutamine amidotransferase class I)
- CYME_CMH074C (ubiquitin-specific protease UBP15)
- CYME_CMH153C (probable leucine aminopeptidase)
- CYME_CMH174C (hypothetical protein)
- CYME_CMH182C (similar to ubiquitin specific protease)
- CYME_CMH236C (hypothetical protein)
- CYME_CMI157C (ATP-dependent zinc protease)
- CYME_CMI185C (probable leucine aminopeptidase)
- CYME_CMJ078C (probable prohibitin)
- CYME_CML090C (probable DegP protease precursor)
- CYME_CML155C (ATP-dependent Clp protease proteolytic subunit)
- CYME_CML185C (serine protease)
- CYME_CML296C (hypothetical protein)
- CYME_CML338C (unknown rhomboid family protein)
- CYME_CMM121C (hypothetical protein)
- CYME_CMM265C (gamma-glutamyltransferase)
- CYME_CMM292C (DegP protease)
- CYME_CMN039C (probable endopeptidase IV, signal peptide peptidase, SppA)
- CYME_CMN193C (pepsin A precursor)
- CYME_CMN194C (cathepsin D precursor)
- CYME_CMN237C (ATP-dependent Clp protease proteolytic subunit)
- CYME_CMO219C (insulysin)
- CYME_CMO233C (hypothetical protein)
- CYME_CMP210C (hypothetical protein, conserved)
- CYME_CMP247C (methionyl aminopeptidase)
- CYME_CMP333C (similar to ubiquitin carboxyl-terminal hydrolase 10)
- CYME_CMQ097C (probable ATP-dependent protease Lon)
- CYME_CMQ101C (gamma-glutamyltransferase)
- CYME_CMQ295C (cell division protein FtsH)
- CYME_CMR057C (ubiquitin-specific protease)
- CYME_CMR362C (hypothetical protein)
- CYME_CMR384C (ubiquitin-specific protease)
- CYME_CMS341C (puromycin-sensitive aminopeptidase)
- CYME_CMS394C (hypothetical protein)
- CYME_CMS440C (ATP-dependent Clp protease proteolytic subunit)
- CYME_CMS486C (hypothetical protein)
- CYME_CMT014C (hypothetical protein)
- CYME_CMT045C (probable ATP-dependent Clp protease regulatory subunit CLPX)
- CYME_CMT075C (DegP protease precursor)
- CYME_CMT078C (probable glutamate carboxypeptidase II)
- CYME_CMT098C (probable ubiquitin isopeptidase T)
- CYME_CMT122C (ATP-dependent Hsl protease ATP-binding subunit HslU, heat shock protein HslU)
- CYME_CMT169C (methionyl aminopeptidase)
- CYME_CMT203C (similar to aspartyl protease)
- CYME_CMT224C (probable ubiquitin-specific protease)
- CYME_CMT395C (methionyl aminopeptidase)
- ftsH (cell division protein)
